Glucan Metabolism in Streptomyces autolyticus CGMCC0516
Subsystem of EMBL GEMs Streptomyces autolyticus CGMCC0516, a genome-scale metabolic model of Streptomyces autolyticus CGMCC0516. It holds 5 reactions and 4 genes.
The model file names no subsystems; reactions are grouped by the subsystem or pathway that their identifiers have in BiGG, VMH, KEGG or MetaCyc, so a group may be only a fragment of its pathway.

reaction | equation | compartment | EC | gene rule | PMID
Glucan hydrolysis by beta-1,4- and beta-1,3 glucosidase | 3 H2O + Beta-1,3/1,4-glucan (Barley, n=4, Glc beta1->3,4 Glc) -> 4 D-Glucose | cytosol | - | WP_069867488.1 or WP_079256287.1 or WP_087684121.1 | -
Glucan hydrolysis by beta-1,4- and beta-1,3 glucosidase | 5 H2O + Beta-1,3/1,4-glucan (Barley, n=6, Glc beta1->3,4 Glc) -> 6 D-Glucose | cytosol | - | WP_069867488.1 or WP_079256287.1 or WP_087684121.1 | -
Glucan hydrolysis by beta-1,4- and beta-1,3 glucosidase | 249 H2O + Beta-1,3/1,4-glucan (Barley, n=1500, Glc beta1->3,4 Glc) -> 250 Beta-1,3/1,4-glucan (Barley, n=6, Glc beta1->3,4 Glc) | extracellular space | - | WP_079260753.1 | -
Glucan hydrolysis by beta-1,4- and beta-1,3 glucosidase | 309 H2O + Beta-1,3/1,4-glucan (Barley, n=1500, Glc beta1->3,4 Glc) -> 180 Beta-1,3/1,4-glucan (Barley, n=4, Glc beta1->3,4 Glc) + 130 Beta-1,3/1,4-glucan (Barley, n=6, Glc beta1->3,4 Glc) | extracellular space | - | WP_079260753.1 | -
Glucan hydrolysis by beta-1,4- and beta-1,3 glucosidase | 374 H2O + Beta-1,3/1,4-glucan (Barley, n=1500, Glc beta1->3,4 Glc) -> 375 Beta-1,3/1,4-glucan (Barley, n=4, Glc beta1->3,4 Glc) | extracellular space | - | WP_079260753.1 | -

Genes: WP_069867488.1, WP_079256287.1, WP_087684121.1, WP_079260753.1